Organism: Chenopodium quinoa
Source: MapMan bin assignment (PLAZA 5.0)

Genes assigned to this bin (4):
- LOC110738665 (type I inositol polyphosphate 5-phosphatase 13-like)
- AUR62000256
- LOC110701036 (type II inositol polyphosphate 5-phosphatase 15-like)
- LOC110717586 (type I inositol polyphosphate 5-phosphatase 13-like)

MapMan bin: Multi-process regulation > phosphatidylinositol and inositol phosphate system > degradation > 5-phosphatase activities > type-II inositol-polyphosphate 5-phosphatase
Identifier: 27.5.2.4.2
Parent bin: Multi-process regulation > phosphatidylinositol and inositol phosphate system > degradation > 5-phosphatase activities
